# Lysine biosynthesis - Shewanella piezotolerans
KEGG pathway swp00300
Organism: Shewanella piezotolerans (Prokaryotes > Bacteria > other Gammaproteobacteria > Shewanella)
Projected from a reference pathway through KEGG orthologs, so not all of it need apply to this organism.
Class: Metabolism > Amino acid metabolism

[Lysine biosynthesis, succinyl-DAP pathway, aspartate => lysine (module M00016, complete in this genome)]
1. L-Aspartate => 4-Phospho-L-aspartate. ATP + L-Aspartate <=> ADP + 4-Phospho-L-aspartate (R00480, EC 2.7.2.4). Catalysed by aspartate kinase: swp_4345; bifunctional aspartokinase / homoserine dehydrogenase 1: swp_3750; bifunctional aspartokinase / homoserine dehydrogenase 2: swp_4556.
2. 4-Phospho-L-aspartate => L-Aspartate 4-semialdehyde. L-Aspartate 4-semialdehyde + Orthophosphate + NADP+ <=> 4-Phospho-L-aspartate + NADPH + H+ (R02291, EC 1.2.1.11). Catalysed by aspartate-semialdehyde dehydrogenase: swp_3118.
3. L-Aspartate 4-semialdehyde => (2S,4S)-4-Hydroxy-2,3,4,5-tetrahydrodipicolinate. L-Aspartate 4-semialdehyde + Pyruvate <=> (2S,4S)-4-Hydroxy-2,3,4,5-tetrahydrodipicolinate + H2O (R10147, EC 4.3.3.7). Catalysed by 4-hydroxy-tetrahydrodipicolinate synthase: swp_2736.
4. (2S,4S)-4-Hydroxy-2,3,4,5-tetrahydrodipicolinate => 2,3,4,5-Tetrahydrodipicolinate. 2,3,4,5-Tetrahydrodipicolinate + NAD+ + H2O <=> (2S,4S)-4-Hydroxy-2,3,4,5-tetrahydrodipicolinate + NADH + H+ (R04198, EC 1.17.1.8). Catalysed by 4-hydroxy-tetrahydrodipicolinate reductase: swp_1200. Alternatively: 2,3,4,5-Tetrahydrodipicolinate + NADP+ + H2O <=> (2S,4S)-4-Hydroxy-2,3,4,5-tetrahydrodipicolinate + NADPH + H+ (R04199, EC 1.17.1.8). Catalysed by 4-hydroxy-tetrahydrodipicolinate reductase: swp_1200.
5. 2,3,4,5-Tetrahydrodipicolinate => N-Succinyl-2-L-amino-6-oxoheptanedioate. Succinyl-CoA + 2,3,4,5-Tetrahydrodipicolinate + H2O <=> CoA + N-Succinyl-2-L-amino-6-oxoheptanedioate (R04365, EC 2.3.1.117). Catalysed by 2,3,4,5-tetrahydropyridine-2,6-dicarboxylate N-succinyltransferase: swp_3526.
6. N-Succinyl-2-L-amino-6-oxoheptanedioate <=> N-Succinyl-LL-2,6-diaminoheptanedioate. N-Succinyl-LL-2,6-diaminoheptanedioate + 2-Oxoglutarate <=> N-Succinyl-2-L-amino-6-oxoheptanedioate + L-Glutamate (R04475, EC 2.6.1.17). Catalysed by acetylornithine/N-succinyldiaminopimelate aminotransferase: swp_0747.
7. N-Succinyl-LL-2,6-diaminoheptanedioate => LL-2,6-Diaminoheptanedioate. N-Succinyl-LL-2,6-diaminoheptanedioate + H2O <=> Succinate + LL-2,6-Diaminoheptanedioate (R02734, EC 3.5.1.18). Catalysed by succinyl-diaminopimelate desuccinylase: swp_2698.
8. LL-2,6-Diaminoheptanedioate <=> meso-2,6-Diaminoheptanedioate (R02735, EC 5.1.1.7). Catalysed by diaminopimelate epimerase: swp_0408.
9. meso-2,6-Diaminoheptanedioate => L-Lysine. meso-2,6-Diaminoheptanedioate <=> L-Lysine + CO2 (R00451, EC 4.1.1.20). Catalysed by diaminopimelate decarboxylase: swp_0089, swp_0407.

[Further reactions]
* meso-2,6-Diaminoheptanedioate => UDP-N-acetylmuramoyl-L-alanyl-gamma-D-glutamyl-meso-2,6-diaminopimelate. ATP + UDP-N-acetylmuramoyl-L-alanyl-D-glutamate + meso-2,6-Diaminoheptanedioate <=> ADP + Orthophosphate + UDP-N-acetylmuramoyl-L-alanyl-gamma-D-glutamyl-meso-2,6-diaminopimelate (R02788, EC 6.3.2.13). Catalysed by UDP-N-acetylmuramoyl-L-alanyl-D-glutamate--2,6-diaminopimelate ligase: swp_2226.
* UDP-N-acetylmuramoyl-L-alanyl-gamma-D-glutamyl-meso-2,6-diaminopimelate => UDP-N-acetylmuramoyl-L-alanyl-D-glutamyl-6-carboxy-L-lysyl-D-alanyl-D-alanine. ATP + UDP-N-acetylmuramoyl-L-alanyl-gamma-D-glutamyl-meso-2,6-diaminopimelate + D-Alanyl-D-alanine <=> ADP + Orthophosphate + UDP-N-acetylmuramoyl-L-alanyl-D-glutamyl-6-carboxy-L-lysyl-D-alanyl-D-alanine (R04617, EC 6.3.2.10). Catalysed by UDP-N-acetylmuramoyl-tripeptide--D-alanyl-D-alanine ligase: swp_2227.
* L-Homoserine <=> L-Aspartate 4-semialdehyde. L-Homoserine + NAD+ <=> L-Aspartate 4-semialdehyde + NADH + H+ (R01773, EC 1.1.1.3). Catalysed by bifunctional aspartokinase / homoserine dehydrogenase 1: swp_3750; bifunctional aspartokinase / homoserine dehydrogenase 2: swp_4556.
* L-Homoserine <=> L-Aspartate 4-semialdehyde. L-Homoserine + NADP+ <=> L-Aspartate 4-semialdehyde + NADPH + H+ (R01775, EC 1.1.1.3). Catalysed by bifunctional aspartokinase / homoserine dehydrogenase 1: swp_3750; bifunctional aspartokinase / homoserine dehydrogenase 2: swp_4556.

[Modules complete in this genome]
* Lysine biosynthesis, succinyl-DAP pathway, aspartate => lysine (M00016)
